Organism: Homo sapiens

Components:
1. ACO1 (Cytoplasmic aconitate hydratase, UniProt P21399)
2. CIART (Circadian-associated transcriptional repressor, UniProt Q8N365)
3. RBP7 (Retinoid-binding protein 7, UniProt Q96R05)
4. REXO2 (Oligoribonuclease, mitochondrial, UniProt Q9Y3B8)
5. HEBP2 (Heme-binding protein 2, UniProt Q9Y5Z4)

hu.MAP: huMAP3_12414.1
Evidence: machine learning method evidence used in automatic assertion (ECO:0008004)

Complex: Predicted complex ACO1-CIART-HEBP2-RBP7 and others
Complex Portal accession: CPX-19536